Organism: Rattus norvegicus (translated from human by orthology)
Evidence: text mining, prediction, high-throughput screens or automatic expansion of pathway diagrams; not curated as such by hand

Text-mined or predicted regulation:
- Nr4a1 (Nuclear receptor subfamily 4 group A member 1) induces transcription of [this gene product] [ExTRI, HOCOMOCO, ReMap, DoRothEA confidence C; PMID 11385620, 18682709, 21637535]
- Aire induces transcription of [this gene product] [ExTRI, GEREDB; PMID 15492124, 19264867]
- Atf6 (Cyclic AMP-dependent transcription factor ATF-6 alpha) induces transcription of [this gene product] [ExTRI; PMID 10866666]
- Esr1 induces transcription of [this gene product] [ExTRI, PAZAR, DoRothEA confidence D; PMID 9396634]
- Hhex induces transcription of [this gene product] [ExTRI, ReMap, DoRothEA confidence D; PMID 10871399]
- Hoxb3 induces transcription of [this gene product] [ExTRI; PMID 21320481]
- Id2 (DNA-binding protein inhibitor ID-2) induces transcription of [this gene product] [ExTRI; PMID 18437010]
- Irf1 induces transcription of [this gene product] [ExTRI; PMID 21757724]
- Maz induces transcription of [this gene product] [ExTRI; PMID 18252774]
- Mef2a induces transcription of [this gene product] [ExTRI; PMID 11385620]
- Mitf induces transcription of [this gene product] [ExTRI, ReMap, DoRothEA confidence D; PMID 23935512]
- Nfic induces transcription of [this gene product] [ExTRI; PMID 11046146]
- Pax6 (Paired box protein Pax-6) induces transcription of [this gene product] [ExTRI; PMID 11773437]
- Ssrp1 (FACT complex subunit SSRP1) induces transcription of [this gene product] [ExTRI; PMID 11773437]
- Transcription factors without a cited paper, each regulates transcription of [this gene product]: A0A0G2JXN7, A0A8I5ZY95, A0A8I6AKC1, A6HB98, A6HC66, A6IUK8, A6JCE7, A6K0R2, Arnt, Bach2, Batf, Bcl6, Clock, Erg, Etv1, Fli1, Foxo1, Hsf1, Lyl1, Maf, Mef2c, Meis1, Nfe2, Nfe2l1, Nfkb2, Nme2, Pgr, Runx1, Sox11, Spi1, Stat5b, Tcf3, Tp63 [ReMap, DoRothEA confidence D]; A0A8I5ZMQ8, A6IHU9, Egr1, Epas1, Ets1, Fos, Foxa1, Gata2, Gata3, Hnf4a, Tp53 [PAZAR, DoRothEA confidence D]; A0A8I6A7Z0, A6KCI3, A6KCU0, Rara [RegNetwork, TRED, DoRothEA confidence D]; Nr3c1 [HOCOMOCO, JASPAR, ReMap, DoRothEA confidence C]; Tal1, Tfap2c [PAZAR, ReMap, DoRothEA confidence B]

Target: A6HRR6
Identifier: A6HRR6